A KEGG organism pathway
Organism: Diaphorobacter nitroreducens (Prokaryotes > Bacteria > Betaproteobacteria > Diaphorobacter)
Genes are placed on KEGG's reference pathway by orthology. The organism may not use every step.

## Reactions
- 3-Hydroxy-3-(4-methylpent-3-en-1-yl)glutaryl-CoA => 7-Methyl-3-oxo-6-octenoyl-CoA. 3-Hydroxy-3-(4-methylpent-3-en-1-yl)glutaryl-CoA <=> 7-Methyl-3-oxo-6-octenoyl-CoA + Acetate (R08090, EC 4.1.3.4). Catalysed by hydroxymethylglutaryl-CoA lyase: BA022_01255, BA022_01905, BA022_17225.
- 7-Methyl-3-oxo-6-octenoyl-CoA => 5-Methylhex-4-enoyl-CoA. 7-Methyl-3-oxo-6-octenoyl-CoA + CoA <=> 5-Methylhex-4-enoyl-CoA + Acetyl-CoA (R08091, EC 2.3.1.16). Catalysed by acetyl-CoA acyltransferase: BA022_03120, BA022_12000, BA022_14325, BA022_17320.
- (2E)-5-Methylhexa-2,4-dienoyl-CoA => 3-Hydroxy-5-methylhex-4-enoyl-CoA. (2E)-5-Methylhexa-2,4-dienoyl-CoA + H2O <=> 3-Hydroxy-5-methylhex-4-enoyl-CoA (R08093, EC 4.2.1.17). Catalysed by enoyl-CoA hydratase: BA022_17760.
- 5-Methyl-3-oxo-4-hexenoyl-CoA => 3-Methylcrotonyl-CoA. 5-Methyl-3-oxo-4-hexenoyl-CoA + CoA <=> 3-Methylcrotonyl-CoA + Acetyl-CoA (R08095, EC 2.3.1.16). Catalysed by acetyl-CoA acyltransferase: BA022_03120, BA022_12000, BA022_14325, BA022_17320.
- cis-2-Methyl-5-isopropylhexa-2,5-dienoyl-CoA => 3-Hydroxy-2,6-dimethyl-5-methylene-heptanoyl-CoA. cis-2-Methyl-5-isopropylhexa-2,5-dienoyl-CoA + H2O <=> 3-Hydroxy-2,6-dimethyl-5-methylene-heptanoyl-CoA (R06411, EC 4.2.1.17). Catalysed by enoyl-CoA hydratase: BA022_17760.
- trans-2-Methyl-5-isopropylhexa-2,5-dienoyl-CoA => 3-Hydroxy-2,6-dimethyl-5-methylene-heptanoyl-CoA. trans-2-Methyl-5-isopropylhexa-2,5-dienoyl-CoA + H2O <=> 3-Hydroxy-2,6-dimethyl-5-methylene-heptanoyl-CoA (R06412, EC 4.2.1.17). Catalysed by enoyl-CoA hydratase: BA022_17760.

## Compounds on the reference map, across all species
Acetyl-CoA; 2-Methylpropanoyl-CoA; (+)-Camphor; (-)-Camphor; 3-(4-Methylpent-3-en-1-yl)pent-2-enedioyl-CoA; Geranial; Geraniol; Geranoyl-CoA; alpha-Pinene-oxide; 5-Oxo-1,2-campholide; (+)-Bornane-2,5-dione; 3-Methylcrotonyl-CoA; (+)-exo-5-Hydroxycamphor; (Z)-2-Methyl-5-isopropylhexa-2,5-dienal; 3-Hydroxy-3-(4-methylpent-3-en-1-yl)glutaryl-CoA; [(1R)-2,2,3-Trimethyl-5-oxocyclopent-3-enyl]acetyl-CoA; cis-Citral; (R)-(+)-Citronellal; beta-Citronellol; Nerol; alpha-Pinene; Pinocarvone; (S)-(-)-Citronellal; (-)-Citronellol; Myrtenol; Myrtenal; Myrtenic acid; Pinocarveol; trans-2-Methyl-5-isopropylhexa-2,5-dienal; trans-2-Methyl-5-isopropylhexa-2,5-dienoic acid; cis-2-Methyl-5-isopropylhexa-2,5-dienoic acid; trans-2-Methyl-5-isopropylhexa-2,5-dienoyl-CoA; cis-2-Methyl-5-isopropylhexa-2,5-dienoyl-CoA; 3-Hydroxy-2,6-dimethyl-5-methylene-heptanoyl-CoA; 2,6-Dimethyl-5-methylene-3-oxo-heptanoyl-CoA; 3-Isopropylbut-3-enoyl-CoA; 3-Isopropyl-3-butenoic acid; Geranic acid; Citronellate; Citronellyl-CoA; trans-Geranyl-CoA; 7-Methyl-3-oxo-6-octenoyl-CoA; (2E)-5-Methylhexa-2,4-dienoyl-CoA; 3-Hydroxy-5-methylhex-4-enoyl-CoA; 5-Methylhex-4-enoyl-CoA; 5-Methyl-3-oxo-4-hexenoyl-CoA; [(1R)-2,2,3-Trimethyl-5-oxocyclopent-3-enyl]acetate; Bornane-2,6-dione; [(2R)-3,3,4-Trimethyl-6-oxo-3,6-dihydro-1H-pyran-2-yl]acetyl-CoA; (+)-6-exo-Hydroxycamphor; (+)-6-endo-Hydroxycamphor; [(1S)-4-Hydroxy-2,2,3-trimethylcyclopent-3-enyl]acetate; (-)-Bornane-2,5-dione; (-)-5-Oxo-1,2-campholide; (-)-3-exo-Hydroxycamphor

This pathway is Pinene, camphor and geraniol degradation - Diaphorobacter nitroreducens.
KEGG pathway dpy00907
Class: Metabolism > Metabolism of terpenoids and polyketides

## Related pathways
- Valine, leucine and isoleucine degradation
